LPS lipid A biosynthesis in Campylobacter aviculae

Class: Bacterial outer membrane biogenesis. Proteins placed by automatic annotation (unreviewed entries).

Member: UDP-N-acetylglucosamine diphosphorylase (EC 2.7.7.23); glucosamine-1-phosphate N-acetyltransferase (EC 2.3.1.157). Genes: glmU (CQA76_03920, A0A4U7BQD2)
  N-acetyl-alpha-D-glucosamine 1-phosphate + UTP + H(+) = UDP-N-acetyl-alpha-D-glucosamine + diphosphate [RHEA:13509]
  alpha-D-glucosamine 1-phosphate + acetyl-CoA = N-acetyl-alpha-D-glucosamine 1-phosphate + CoA + H(+) [RHEA:13725]
Member: UDP-3-O-(3-hydroxymyristoyl)glucosamine N-acyltransferase (EC 2.3.1.191). Genes: lpxD (CQA76_02425, A0A4U7BPZ5)
  a UDP-3-O-[(3R)-3-hydroxyacyl]-alpha-D-glucosamine + a (3R)-hydroxyacyl-[ACP] = a UDP-2-N,3-O-bis[(3R)-3-hydroxyacyl]-alpha-D-glucosamine + holo-[ACP] + H(+) [RHEA:53836]
